UDP-alpha-D-xylose biosynthesis in Candidatus Termititenax aidoneus

Class: Nucleotide-sugar biosynthesis. Proteins placed by automatic annotation (unreviewed entries).

Other members. Genes: arnA (NO1_0999, A0A388TAJ4), uxs (NO1_0825, A0A388TCE5)
